Folate biosynthesis - Mycoavidus sp. B2-EB
KEGG pathway myco00790
Organism: Mycoavidus sp. B2-EB (Prokaryotes > Bacteria > Betaproteobacteria > Mycoavidus)
Genes are placed on KEGG's reference pathway by orthology. The organism may not use every step.
Class: Metabolism > Metabolism of cofactors and vitamins

[PreQ1 biosynthesis, GTP => 7-Aminomethyl-7-deazaguanine (module M00988, complete in this genome)]
(1) GTP => Formamidopyrimidine nucleoside triphosphate. GTP + H2O <=> Formamidopyrimidine nucleoside triphosphate (R00428, EC 3.5.4.16). Catalysed by GTP cyclohydrolase IB: folE2 (MPB2EB_0934).
(2) Formamidopyrimidine nucleoside triphosphate => 2,5-Diaminopyrimidine nucleoside triphosphate. Formamidopyrimidine nucleoside triphosphate + H2O <=> 2,5-Diaminopyrimidine nucleoside triphosphate + Formate (R05046, EC 3.5.4.16). Catalysed by GTP cyclohydrolase IB: folE2.
(3) 2,5-Diaminopyrimidine nucleoside triphosphate <=> 2,5-Diamino-6-(5'-triphosphoryl-3',4'-trihydroxy-2'-oxopentyl)-amino-4-oxopyrimidine (R05048, EC 3.5.4.16). Catalysed by GTP cyclohydrolase IB: folE2.
(4) 2,5-Diamino-6-(5'-triphosphoryl-3',4'-trihydroxy-2'-oxopentyl)-amino-4-oxopyrimidine => 7,8-Dihydroneopterin 3'-triphosphate. 7,8-Dihydroneopterin 3'-triphosphate + H2O <=> 2,5-Diamino-6-(5'-triphosphoryl-3',4'-trihydroxy-2'-oxopentyl)-amino-4-oxopyrimidine (R04639, EC 3.5.4.16). Catalysed by GTP cyclohydrolase IB: folE2.
(5) 7,8-Dihydroneopterin 3'-triphosphate => 6-Carboxy-5,6,7,8-tetrahydropterin. 7,8-Dihydroneopterin 3'-triphosphate + H2O <=> 6-Carboxy-5,6,7,8-tetrahydropterin + Acetaldehyde + Triphosphate (R09959, EC 4.1.2.50). Catalysed by 6-pyruvoyltetrahydropterin/6-carboxytetrahydropterin synthase: MPB2EB_1626.
(6) 6-Carboxy-5,6,7,8-tetrahydropterin => 7-Carboxy-7-carbaguanine. 6-Carboxy-5,6,7,8-tetrahydropterin <=> 7-Carboxy-7-carbaguanine + Ammonia (R10002, EC 4.3.99.3). Catalysed by 7-carboxy-7-deazaguanine synthase: queE (MPB2EB_1625).
(7) 7-Carboxy-7-carbaguanine => 7-Cyano-7-carbaguanine. 2 ATP + Ammonia + 7-Carboxy-7-carbaguanine <=> 2 AMP + 2 Diphosphate + 7-Cyano-7-carbaguanine (R09978, EC 6.3.4.20). Catalysed by 7-cyano-7-deazaguanine synthase: queC (MPB2EB_1624).
(8) 7-Cyano-7-carbaguanine => 7-Aminomethyl-7-carbaguanine. 7-Aminomethyl-7-carbaguanine + 2 NADP+ <=> 7-Cyano-7-carbaguanine + 2 NADPH + 2 H+ (R07605, EC 1.7.1.13). Catalysed by 7-cyano-7-deazaguanine reductase: queF (MPB2EB_0614).

[Tetrahydrofolate biosynthesis, GTP => THF (module M00126, partly present)]
(1) GTP => Formamidopyrimidine nucleoside triphosphate. Reaction R00428 (folE2), as in step 1 of module M00988.
(2) Formamidopyrimidine nucleoside triphosphate => 2,5-Diaminopyrimidine nucleoside triphosphate. Reaction R05046 (folE2), as in step 2 of module M00988.
(3) 2,5-Diaminopyrimidine nucleoside triphosphate => 2,5-Diamino-6-(5'-triphosphoryl-3',4'-trihydroxy-2'-oxopentyl)-amino-4-oxopyrimidine. Reaction R05048 (folE2), as in step 3 of module M00988.
(4) 2,5-Diamino-6-(5'-triphosphoryl-3',4'-trihydroxy-2'-oxopentyl)-amino-4-oxopyrimidine => 7,8-Dihydroneopterin 3'-triphosphate. Reaction R04639 (folE2), as in step 4 of module M00988.
(5) 7,8-Dihydroneopterin 3'-triphosphate => Dihydroneopterin phosphate. 7,8-Dihydroneopterin 3'-triphosphate + H2O <=> Dihydroneopterin phosphate + Diphosphate (R04638, EC 3.6.1.67). Catalysed by dihydroneopterin triphosphate diphosphatase: ntpA (MPB2EB_0336).
(6) Dihydroneopterin phosphate => 7,8-Dihydroneopterin. Reaction R04621. No gene is listed for this step.
(7) 7,8-Dihydroneopterin => 6-(Hydroxymethyl)-7,8-dihydropterin. 7,8-Dihydroneopterin <=> Glycolaldehyde + 6-(Hydroxymethyl)-7,8-dihydropterin (R03504, EC 4.1.2.25). Catalysed by 7,8-dihydroneopterin aldolase/epimerase/oxygenase: MPB2EB_0075.
(8) 6-(Hydroxymethyl)-7,8-dihydropterin => 6-Hydroxymethyl-7,8-dihydropterin diphosphate. Reaction R03503. No gene is listed for this step.
(9) From the product of step 7: 6-(Hydroxymethyl)-7,8-dihydropterin => Dihydropteroate. 6-(Hydroxymethyl)-7,8-dihydropterin + 4-Aminobenzoate <=> Dihydropteroate + H2O (R03066, EC 2.5.1.15). Catalysed by dihydropteroate synthase: folP (MPB2EB_1448).
(10) From the product of step 8: 6-Hydroxymethyl-7,8-dihydropterin diphosphate => Dihydropteroate. 6-Hydroxymethyl-7,8-dihydropterin diphosphate + 4-Aminobenzoate <=> Diphosphate + Dihydropteroate (R03067, EC 2.5.1.15). Catalysed by dihydropteroate synthase: folP.
(11) Dihydropteroate => Dihydrofolate. ATP + Dihydropteroate + L-Glutamate <=> ADP + Orthophosphate + Dihydrofolate (R02237, EC 6.3.2.12, 6.3.2.17). Catalysed by dihydrofolate synthase / folylpolyglutamate synthase: folC (MPB2EB_1255).
(12) Dihydrofolate <=> Tetrahydrofolate. Tetrahydrofolate + NAD+ <=> Dihydrofolate + NADH + H+ (R00936, EC 1.5.1.3). Catalysed by dihydrofolate reductase: MPB2EB_0673. Alternatively: Tetrahydrofolate + NADP+ <=> Dihydrofolate + NADPH + H+ (R00939, EC 1.5.1.3). Catalysed by dihydrofolate reductase: MPB2EB_0673.

[Further reactions]
GTP => 2,5-Diamino-6-(5-phospho-D-ribosylamino)pyrimidin-4(3H)-one. GTP + 4 H2O <=> Formate + 2,5-Diamino-6-(5-phospho-D-ribosylamino)pyrimidin-4(3H)-one + 2 Orthophosphate (R00425, EC 3.5.4.25). Catalysed by 3,4-dihydroxy 2-butanone 4-phosphate synthase / GTP cyclohydrolase II: ribB (MPB2EB_0141).
7,8-Dihydroneopterin 3'-triphosphate => 6-Pyruvoyltetrahydropterin. 7,8-Dihydroneopterin 3'-triphosphate <=> 6-Pyruvoyltetrahydropterin + Triphosphate (R04286, EC 4.2.3.12). Catalysed by 6-pyruvoyltetrahydropterin/6-carboxytetrahydropterin synthase: MPB2EB_1626.
7,8-Dihydroneopterin => 7,8-Dihydroxanthopterin. 7,8-Dihydroneopterin + Oxygen <=> 7,8-Dihydroxanthopterin + Formate + Glycolaldehyde (R11037, EC 1.13.11.81). Catalysed by 7,8-dihydroneopterin aldolase/epimerase/oxygenase: MPB2EB_0075.
7,8-Dihydroneopterin <=> 7,8-Dihydromonapterin (R11073, EC 5.1.99.8). Catalysed by 7,8-dihydroneopterin aldolase/epimerase/oxygenase: MPB2EB_0075.
Dihydrofolate <=> Folate. Dihydrofolate + NAD+ <=> Folate + NADH + H+ (R02235, EC 1.5.1.3). Catalysed by dihydrofolate reductase: MPB2EB_0673.
Folate => Tetrahydrofolate. Tetrahydrofolate + 2 NAD+ <=> Folate + 2 NADH + 2 H+ (R00937, EC 1.5.1.3). Catalysed by dihydrofolate reductase: MPB2EB_0673.
Tetrahydrofolate <=> THF-L-glutamate. ATP + Tetrahydrofolate + L-Glutamate <=> ADP + Orthophosphate + THF-L-glutamate (R00942, EC 6.3.2.17). Catalysed by dihydrofolate synthase / folylpolyglutamate synthase: folC.
Folate => Tetrahydrofolate. Tetrahydrofolate + 2 NADP+ <=> Folate + 2 NADPH + 2 H+ (R00940, EC 1.5.1.3). Catalysed by dihydrofolate reductase: MPB2EB_0673.
Dihydrofolate <=> Folate. Dihydrofolate + NADP+ <=> Folate + NADPH + H+ (R02236, EC 1.5.1.3). Catalysed by dihydrofolate reductase: MPB2EB_0673.
7,8-Dihydrobiopterin => Tetrahydrobiopterin. Tetrahydrobiopterin + NADP+ <=> 7,8-Dihydrobiopterin + NADPH + H+ (R11765, EC 1.5.1.3). Catalysed by dihydrofolate reductase: MPB2EB_0673.
Chorismate => 4-Amino-4-deoxychorismate. Chorismate + L-Glutamine <=> 4-Amino-4-deoxychorismate + L-Glutamate (R01716, EC 2.6.1.85). Catalysed by para-aminobenzoate synthetase / 4-amino-4-deoxychorismate lyase: MPB2EB_0105.
4-Amino-4-deoxychorismate => 4-Aminobenzoate. 4-Amino-4-deoxychorismate <=> 4-Aminobenzoate + Pyruvate (R05553, EC 4.1.3.38). Catalysed by para-aminobenzoate synthetase / 4-amino-4-deoxychorismate lyase: MPB2EB_0105.
THF-polyglutamate <=> THF-polyglutamate. ATP + THF-polyglutamate(n) + L-Glutamate <=> ADP + Orthophosphate + THF-polyglutamate(n+1) (R04241, EC 6.3.2.17). Catalysed by dihydrofolate synthase / folylpolyglutamate synthase: folC.

[Modules complete in this genome]
PreQ1 biosynthesis, GTP => 7-Aminomethyl-7-deazaguanine (M00988)
